Pathway: Cysteine and methionine metabolism - Nocardia yamanashiensis
KEGG pathway nya00270
Organism: Nocardia yamanashiensis (Prokaryotes > Bacteria > Actinomycetota > Nocardia)
Genes are placed on KEGG's reference pathway by orthology. The organism may not use every step.
Class: Metabolism > Amino acid metabolism

Cysteine and methionine are sulfur-containing amino acids. Cysteine is synthesized from serine through different pathways in different organism groups. In bacteria and plants, cysteine is converted from serine (via acetylserine) by transfer of hydrogen sulfide. In animals, methionine-derived homocysteine is used as sulfur source and its condensation product with serine (cystathionine) is converted to cysteine. Cysteine is metabolized to pyruvate in multiple routes. Methionine is an essential amino acid, which animals cannot synthesize. In bacteria and plants, methionine is synthesized from aspartate. S-Adenosylmethionine (SAM), synthesized from methionine and ATP, is a methyl group donor in many important transfer reactions including DNA methylation for regulation of gene expression. SAM may also be used to regenerate methionine in the methionine salvage pathway.

Methionine degradation (module M00035, complete in this genome)
1) L-Methionine => S-Adenosyl-L-methionine. Orthophosphate + Diphosphate + S-Adenosyl-L-methionine <=> ATP + L-Methionine + H2O (R00177, EC 2.5.1.6). Catalysed by S-adenosylmethionine synthetase: metK (LTV02_06765).
2) S-Adenosyl-L-methionine => S-Adenosyl-L-homocysteine. S-Adenosyl-L-methionine + DNA cytosine <=> S-Adenosyl-L-homocysteine + 5-Methylcytosine in DNA (R04858, EC 2.1.1.37). Catalysed by DNA (cytosine-5)-methyltransferase 1: LTV02_00785, LTV02_00790, dcm (LTV02_30460).
3) S-Adenosyl-L-homocysteine => L-Homocysteine. S-Adenosyl-L-homocysteine + H2O <=> Adenosine + L-Homocysteine (R00192, EC 3.13.2.1). Catalysed by adenosylhomocysteinase: ahcY (LTV02_20630).
4) L-Serine + L-Homocysteine => L-Cystathionine. L-Serine + L-Homocysteine <=> L-Cystathionine + H2O (R01290, EC 4.2.1.22). Catalysed by cystathionine beta-synthase: LTV02_21945, LTV02_29485, LTV02_22430.

Methionine biosynthesis, aspartate => homoserine => methionine (module M00017, partly present)
1) L-Aspartate => 4-Phospho-L-aspartate. ATP + L-Aspartate <=> ADP + 4-Phospho-L-aspartate (R00480, EC 2.7.2.4). Catalysed by aspartate kinase: LTV02_29955.
2) 4-Phospho-L-aspartate => L-Aspartate 4-semialdehyde. L-Aspartate 4-semialdehyde + Orthophosphate + NADP+ <=> 4-Phospho-L-aspartate + NADPH + H+ (R02291, EC 1.2.1.11). Catalysed by aspartate-semialdehyde dehydrogenase: LTV02_29950.
3) L-Aspartate 4-semialdehyde <=> L-Homoserine. L-Homoserine + NAD+ <=> L-Aspartate 4-semialdehyde + NADH + H+ (R01773, EC 1.1.1.3). Catalysed by homoserine dehydrogenase: LTV02_25420. Alternatively: L-Homoserine + NADP+ <=> L-Aspartate 4-semialdehyde + NADPH + H+ (R01775, EC 1.1.1.3). Catalysed by homoserine dehydrogenase: LTV02_25420.
4) L-Homoserine <=> O-Succinyl-L-homoserine. Succinyl-CoA + L-Homoserine <=> CoA + O-Succinyl-L-homoserine (R01777, EC 2.3.1.46). Catalysed by homoserine O-acetyltransferase/O-succinyltransferase: LTV02_26285; homoserine O-succinyltransferase/O-acetyltransferase: LTV02_33945.
5) O-Succinyl-L-homoserine => L-Cystathionine. O-Succinyl-L-homoserine + L-Cysteine <=> L-Cystathionine + Succinate (R03260, EC 2.5.1.48). Catalysed by cystathionine gamma-synthase: LTV02_08800, LTV02_21905.
6) From the product of step 3: L-Homoserine => O-Phospho-L-homoserine. ATP + L-Homoserine <=> ADP + O-Phospho-L-homoserine (R01771, EC 2.7.1.39). Catalysed by homoserine kinase: thrB (LTV02_25410).
7) O-Phospho-L-homoserine => L-Cystathionine. Reaction R13363. No gene is listed for this step.
8) L-Cystathionine => L-Homocysteine. Reaction R01286. No gene is listed for this step.
9) L-Homocysteine => L-Methionine. 5-Methyltetrahydrofolate + L-Homocysteine <=> Tetrahydrofolate + L-Methionine (R00946, EC 2.1.1.13). Catalysed by 5-methyltetrahydrofolate--homocysteine methyltransferase: metH (LTV02_13745). Alternatively: 5-Methyltetrahydropteroyltri-L-glutamate + L-Homocysteine <=> Tetrahydropteroyltri-L-glutamate + L-Methionine (R04405, EC 2.1.1.14). Catalysed by 5-methyltetrahydropteroyltriglutamate--homocysteine methyltransferase: metE (LTV02_24960).

Further reactions
* S-Adenosylmethioninamine => 5'-Methylthioadenosine. S-Adenosylmethioninamine + Putrescine <=> 5'-Methylthioadenosine + Spermidine (R01920, EC 2.5.1.16). Catalysed by spermidine synthase: speD (LTV02_03585).
* 5'-Methylthioadenosine => S-Methyl-5-thio-D-ribose 1-phosphate. 5'-Methylthioadenosine + Orthophosphate <=> Adenine + S-Methyl-5-thio-D-ribose 1-phosphate (R01402, EC 2.4.2.28). Catalysed by 5'-methylthioadenosine phosphorylase: LTV02_26665; purine-nucleoside/S-methyl-5'-thioadenosine phosphorylase / adenosine deaminase: pgeF (LTV02_34535).
* S-Methyl-5-thio-D-ribose 1-phosphate <=> S-Methyl-5-thio-D-ribulose 1-phosphate (R04420, EC 5.3.1.23). Catalysed by methylthioribose-1-phosphate isomerase: mtnA (LTV02_10645).
* 2,3-Diketo-5-methylthiopentyl-1-phosphate => 1,2-Dihydroxy-5-(methylthio)pent-1-en-3-one. 2,3-Diketo-5-methylthiopentyl-1-phosphate + H2O <=> 1,2-Dihydroxy-5-(methylthio)pent-1-en-3-one + Orthophosphate (R07395, EC 3.1.3.77). Catalysed by enolase-phosphatase E1: mtnC (LTV02_10655).
* 1,2-Dihydroxy-5-(methylthio)pent-1-en-3-one => 4-Methylthio-2-oxobutanoic acid. 1,2-Dihydroxy-5-(methylthio)pent-1-en-3-one + Oxygen <=> 4-Methylthio-2-oxobutanoic acid + Formate (R07364, EC 1.13.11.54). Catalysed by 1,2-dihydroxy-3-keto-5-methylthiopentene dioxygenase: LTV02_10650.
* O-Acetyl-L-serine + Hydrogen sulfide => L-Cysteine. O-Acetyl-L-serine + Hydrogen sulfide <=> L-Cysteine + Acetate (R00897, EC 2.5.1.47). Catalysed by cysteine synthase: LTV02_24530.
* Methanethiol => L-Methionine. O-Acetyl-L-homoserine + Methanethiol <=> L-Methionine + Acetate (R00651, EC 2.5.1.49). Catalysed by O-acetylhomoserine (thiol)-lyase: LTV02_08025, LTV02_26280.
* 5'-Methylthioadenosine => 5'-S-Methyl-5'-thioinosine. 5'-Methylthioadenosine + H2O <=> 5'-S-Methyl-5'-thioinosine + Ammonia (R09660, EC 3.5.4.31). Catalysed by 5-methylthioadenosine/S-adenosylhomocysteine deaminase: LTV02_03765.
* 1,2-Dihydroxy-5-(methylthio)pent-1-en-3-one => 3-(Methylthio)propanoate. 1,2-Dihydroxy-5-(methylthio)pent-1-en-3-one + Oxygen <=> 3-(Methylthio)propanoate + Formate + CO (R07363, EC 1.13.11.53). Catalysed by 1,2-dihydroxy-3-keto-5-methylthiopentene dioxygenase: LTV02_10650.
* S-Inosyl-L-homocysteine => S-Adenosyl-L-homocysteine. S-Adenosyl-L-homocysteine + H2O <=> S-Inosyl-L-homocysteine + Ammonia (R00193, EC 3.5.4.28). Catalysed by 5-methylthioadenosine/S-adenosylhomocysteine deaminase: LTV02_03765.
* L-Homoserine => O-Acetyl-L-homoserine. Acetyl-CoA + L-Homoserine <=> CoA + O-Acetyl-L-homoserine (R01776, EC 2.3.1.31). Catalysed by homoserine O-acetyltransferase/O-succinyltransferase: LTV02_26285; homoserine O-succinyltransferase/O-acetyltransferase: LTV02_33945.
* O-Acetyl-L-homoserine => L-Homocysteine. O-Acetyl-L-homoserine + Hydrogen sulfide <=> L-Homocysteine + Acetate (R01287, EC 2.5.1.49). Catalysed by O-acetylhomoserine (thiol)-lyase: LTV02_08025, LTV02_26280.
* O-Acetyl-L-homoserine => L-Homocysteine. O-Acetyl-L-homoserine + Thiosulfate + Thioredoxin + H+ <=> L-Homocysteine + Sulfite + Thioredoxin disulfide + Acetate (R02026). Catalysed by cystathionine gamma-synthase: LTV02_08800, LTV02_21905; O-acetylhomoserine (thiol)-lyase: LTV02_08025, LTV02_26280.
* O-Acetyl-L-homoserine => L-Cystathionine. O-Acetyl-L-homoserine + L-Cysteine <=> L-Cystathionine + Acetate (R03217, EC 2.5.1.48). Catalysed by cystathionine gamma-synthase: LTV02_08800, LTV02_21905.
* O-Succinyl-L-homoserine => 2-Oxobutanoate. O-Succinyl-L-homoserine + H2O <=> 2-Oxobutanoate + Succinate + Ammonia (R00999, EC 2.5.1.48). Catalysed by cystathionine gamma-synthase: LTV02_08800, LTV02_21905.
* 2-Oxobutanoate <=> (S)-2-Aminobutanoate. (S)-2-Aminobutanoate + 2-Oxoglutarate <=> 2-Oxobutanoate + L-Glutamate (R10991, EC 2.6.1.42). Catalysed by branched-chain amino acid aminotransferase: LTV02_33935.
* (S)-2-Aminobutanoate => gamma-L-Glutamyl-L-2-aminobutyrate. ATP + L-Glutamate + (S)-2-Aminobutanoate <=> ADP + Orthophosphate + gamma-L-Glutamyl-L-2-aminobutyrate (R10993, EC 6.3.2.2). Catalysed by glutamate---cysteine ligase: egtA (LTV02_22550).
* O-Succinyl-L-homoserine => L-Homocysteine. O-Succinyl-L-homoserine + Hydrogen sulfide <=> L-Homocysteine + Succinate (R01288, EC 2.5.1.48, 2.5.1.-). Catalysed by cystathionine gamma-synthase: LTV02_08800, LTV02_21905; O-succinylhomoserine sulfhydrylase: LTV02_33350.
* 3-Sulfino-L-alanine => 3-Sulfinylpyruvate. 3-Sulfino-L-alanine + 2-Oxoglutarate <=> 3-Sulfinylpyruvate + L-Glutamate (R02619, EC 2.6.1.1). Catalysed by aspartate aminotransferase: LTV02_36710.
* Mercaptopyruvate => Pyruvate. Mercaptopyruvate + Thioredoxin <=> Hydrogen sulfide + Pyruvate + Thioredoxin disulfide (R03105, EC 2.8.1.2). Catalysed by thiosulfate/3-mercaptopyruvate sulfurtransferase: LTV02_25620, LTV02_25840, LTV02_28240.
* L-Cysteine <=> Mercaptopyruvate. L-Cysteine + 2-Oxoglutarate <=> Mercaptopyruvate + Glutamate (R00896, EC 2.6.1.1). Catalysed by aspartate aminotransferase: LTV02_36710.
* L-Cysteate <=> 3-Sulfopyruvate. L-Cysteate + 2-Oxoglutarate <=> 3-Sulfopyruvate + L-Glutamate (R02433, EC 2.6.1.1). Catalysed by aspartate aminotransferase: LTV02_36710.
* D-Cysteine => Pyruvate. D-Cysteine + H2O <=> Hydrogen sulfide + Ammonia + Pyruvate (R01874, EC 4.4.1.15). Catalysed by D-cysteine desulfhydrase: LTV02_15245.
* O-Phospho-L-serine <=> 3-Phosphonooxypyruvate. O-Phospho-L-serine + 2-Oxoglutarate <=> 3-Phosphonooxypyruvate + L-Glutamate (R04173, EC 2.6.1.52). Catalysed by phosphoserine aminotransferase: serC (LTV02_27895).
* 3-Phosphonooxypyruvate <=> 3-Phospho-D-glycerate. 3-Phospho-D-glycerate + NAD+ <=> 3-Phosphonooxypyruvate + NADH + H+ (R01513, EC 1.1.1.95). Catalysed by D-3-phosphoglycerate dehydrogenase / 2-oxoglutarate reductase: serA (LTV02_00910).
* O-Phospho-L-serine => L-Cysteine. O-Phospho-L-serine + Hydrogen sulfide <=> L-Cysteine + Orthophosphate (R07274, EC 2.5.1.47). Catalysed by cysteine synthase: LTV02_24530.
* O-Phospho-L-serine => S-Sulfo-L-cysteine. O-Phospho-L-serine + Thiosulfate <=> S-Sulfo-L-cysteine + Orthophosphate (R12092, EC 2.8.5.1). Catalysed by S-sulfo-L-cysteine synthase (3-phospho-L-serine-dependent): LTV02_07100.
* (2R)-3-Sulfolactate <=> 3-Sulfopyruvate. (2R)-3-Sulfolactate + NAD+ <=> 3-Sulfopyruvate + NADH + H+ (R07136, EC 1.1.1.37). Catalysed by malate dehydrogenase: LTV02_06360.

Compounds on the reference map, across all species
S-Adenosyl-L-methionine; S-Adenosyl-L-homocysteine; Pyruvate; L-Alanine; L-Aspartate; Glutathione; Sulfate; L-Serine; L-Methionine; Sulfite; L-Cysteine; 2-Oxobutanoate; L-Homocysteine; 5'-Methylthioadenosine; 3-Phospho-D-glycerate; L-Homoserine; Hydrogen sulfide; Methanethiol; L-Aspartate 4-semialdehyde; L-Cystine; L-Cysteate; 3-Sulfino-L-alanine; D-Cysteine; Mercaptopyruvate; O-Acetyl-L-serine; O-Phospho-L-serine; O-Acetyl-L-homoserine; O-Succinyl-L-homoserine; S-Adenosylmethioninamine; 4-Methylthio-2-oxobutanoic acid; 1-Aminocyclopropane-1-carboxylate; L-Homocystine; Thiocysteine; Dehydroalanine; L-Cystathionine; (S)-2-Aminobutanoate; L-Methionine S-oxide; 4-Phospho-L-aspartate; 5-Methylthio-D-ribose; N-Formylmethionine; 3-Phosphonooxypyruvate; S-Inosyl-L-homocysteine; S-Ribosyl-L-homocysteine; S-Methyl-5-thio-D-ribose 1-phosphate; S-Methyl-5-thio-D-ribulose 1-phosphate; Nicotianamine; Aminoacyl-L-methionine; S-Glutathionyl-L-cysteine; 3-Sulfinylpyruvate; 3-Sulfopyruvate; 3-Mercaptolactate; S-Sulfo-L-cysteine; Ethylene; 3-(Methylthio)propanoate; Sulfur dioxide; 1-Deoxy-D-xylulose 5-phosphate; HSO3-; (S)-3-Sulfolactate; (2R)-3-Sulfolactate; 1,2-Dihydroxy-5-(methylthio)pent-1-en-3-one; 2,3-Diketo-5-methylthiopentyl-1-phosphate; 2-Hydroxy-3-keto-5-methylthiopentenyl-1-phosphate; N-Acyl-L-homoserine lactone; 5'-S-Methyl-5'-thioinosine; gamma-L-Glutamyl-L-2-aminobutyrate; Ophthalmate; S-Methyl-1-thio-D-xylulose 5-phosphate

Modules complete in this genome
* Methionine degradation (M00035)

Related pathways
* Glycolysis / Gluconeogenesis; Alanine, aspartate and glutamate metabolism; Glycine, serine and threonine metabolism; Valine, leucine and isoleucine biosynthesis; Taurine and hypotaurine metabolism; Glutathione metabolism; Pyruvate metabolism; Propanoate metabolism; Pantothenate and CoA biosynthesis; Terpenoid backbone biosynthesis; Sulfur metabolism
